Organism: Alkalibacterium kapii. Proteins placed by automatic annotation (unreviewed entries).

Member: pyridoxal 5'-phosphate synthase (glutamine hydrolyzing) (EC 4.3.3.6). Genes: pdxS (AKA01nite_16660, A0A511AV73)
  aldehydo-D-ribose 5-phosphate + D-glyceraldehyde 3-phosphate + L-glutamine = pyridoxal 5'-phosphate + L-glutamate + phosphate + 3 H2O + H(+) [RHEA:31507]
Member: pyridoxal 5'-phosphate synthase (glutamine hydrolyzing) (EC 4.3.3.6); glutaminase (EC 3.5.1.2). Genes: pdxT (AKA01nite_16670, A0A511AV19)
  aldehydo-D-ribose 5-phosphate + D-glyceraldehyde 3-phosphate + L-glutamine = pyridoxal 5'-phosphate + L-glutamate + phosphate + 3 H2O + H(+) [RHEA:31507]
  L-glutamine + H2O = L-glutamate + NH4(+) [RHEA:15889]

Pathway: pyridoxal 5'-phosphate biosynthesis (cofactor biosynthesis) in Alkalibacterium kapii.
